# O-Antigen nucleotide sugar biosynthesis - Nocardioides faecalis
KEGG pathway nfc00541
Organism: Nocardioides faecalis (Prokaryotes > Bacteria > Actinomycetota > Nocardioides)
Genes are placed on KEGG's reference pathway by orthology. The organism may not use every step.
Class: Metabolism > Glycan biosynthesis and metabolism

dTDP-L-Rha biosynthesis, Glc-1P => dTDP-L-Rha (module M00793, complete in this genome)
1. D-Glucose 1-phosphate => dTDP-glucose. dTTP + D-Glucose 1-phosphate <=> Diphosphate + dTDP-glucose (R02328, EC 2.7.7.24). Catalysed by glucose-1-phosphate thymidylyltransferase: rfbA (KG111_15540).
2. dTDP-glucose => dTDP-4-oxo-6-deoxy-D-glucose. dTDP-glucose <=> dTDP-4-oxo-6-deoxy-D-glucose + H2O (R06513, EC 4.2.1.46). Catalysed by dTDP-glucose 4,6-dehydratase: rfbB (KG111_15545).
3. dTDP-4-oxo-6-deoxy-D-glucose <=> dTDP-4-dehydro-beta-L-rhamnose (R06514, EC 5.1.3.13). Catalysed by dTDP-4-dehydrorhamnose 3,5-epimerase/reductase: KG111_15550.
4. dTDP-4-dehydro-beta-L-rhamnose => dTDP-L-rhamnose. dTDP-L-rhamnose + NADP+ <=> dTDP-4-dehydro-beta-L-rhamnose + NADPH + H+ (R02777, EC 1.1.1.133). Catalysed by dTDP-4-dehydrorhamnose 3,5-epimerase/reductase: KG111_15550.

Further reactions
* UDP-glucose => UDP-glucuronate. UDP-glucose + H2O + 2 NAD+ <=> UDP-glucuronate + 2 NADH + 2 H+ (R00286, EC 1.1.1.22). Catalysed by UDPglucose 6-dehydrogenase: KG111_15580.
* GDP-mannose => GDP-4-dehydro-6-deoxy-D-mannose. GDP-mannose <=> GDP-4-dehydro-6-deoxy-D-mannose + H2O (R00888, EC 4.2.1.47). Catalysed by GDPmannose 4,6-dehydratase: gmd (KG111_15725).
* D-Mannose 1-phosphate <=> GDP-mannose. GTP + D-Mannose 1-phosphate <=> Diphosphate + GDP-mannose (R00885, EC 2.7.7.13). Catalysed by mannose-1-phosphate guanylyltransferase: KG111_04130.
* D-Glucose 1-phosphate <=> UDP-glucose. UTP + D-Glucose 1-phosphate <=> Diphosphate + UDP-glucose (R00289, EC 2.7.7.9). Catalysed by UTP--glucose-1-phosphate uridylyltransferase: KG111_02735.
* N-Acetyl-alpha-D-glucosamine 1-phosphate => UDP-N-acetyl-alpha-D-glucosamine. UTP + N-Acetyl-alpha-D-glucosamine 1-phosphate <=> Diphosphate + UDP-N-acetyl-alpha-D-glucosamine (R00416, EC 2.7.7.23). Catalysed by bifunctional UDP-N-acetylglucosamine pyrophosphorylase / glucosamine-1-phosphate N-acetyltransferase: glmU (KG111_15170).

Other genes on the map
* KG111_08970: SDR family oxidoreductase [K01784; EC 5.1.3.2]
* galE (KG111_13565): UDP-glucose 4-epimerase GalE [K01784; EC 5.1.3.2]
* galE (KG111_15530): UDP-glucose 4-epimerase GalE [K01784; EC 5.1.3.2]
* KG111_01865: NAD-dependent epimerase/dehydratase family protein [K01784; EC 5.1.3.2]
* glf (KG111_04100): UDP-galactopyranose mutase [K01854; EC 5.4.99.9]
* manA (KG111_15555): mannose-6-phosphate isomerase, class I [K01809; EC 5.3.1.8]
* KG111_03720: phospho-sugar mutase [K01840; EC 5.4.2.8]
* KG111_04175: phosphomannomutase/phosphoglucomutase [K01840; EC 5.4.2.8]

Modules complete in this genome
* dTDP-L-Rha biosynthesis, Glc-1P => dTDP-L-Rha (M00793)
